# Monobactam biosynthesis - Candidatus Liberibacter asiaticus psy62
KEGG pathway las00261
Organism: Candidatus Liberibacter asiaticus psy62 (Prokaryotes > Bacteria > Alphaproteobacteria > Liberibacter)
Derived from the reference map by orthology, which does not show that the pathway is active here.
Class: Metabolism > Biosynthesis of other secondary metabolites

Monobactams are beta-lactam antibiotics containing a monocyclic beta-lactam nucleus, which is structurally different from penicillin and cephalosporin core structures with another fused ring. This diagram shows biosynthesis of nocardicin A, a naturally occurring monobactam, via the pentapeptide formed by condensation of L-4-hydroxyphenylglycine (L-pHPG), L-arginine and L-serine. Other naturally occurring monobactams are also shown but the biosynthetic pathway is not yet fully characterized. Sulfazecin and other 3-aminomonobactamic acid derivatives are derived from serine or threonine, and tabtoxinine-beta-lactam is a phytotoxin. Aztreonam, a synthetic monobactam originally isolated as SQ 26,180 from Chromobacterium violaceum, is the first clinically used monobactam.

Reactions:
  L-Aspartate => 4-Phospho-L-aspartate. ATP + L-Aspartate <=> ADP + 4-Phospho-L-aspartate (R00480, EC 2.7.2.4). Catalysed by aspartate kinase: CLIBASIA_03850.
  Pyruvate + L-Aspartate 4-semialdehyde => (2S,4S)-4-Hydroxy-2,3,4,5-tetrahydrodipicolinate. L-Aspartate 4-semialdehyde + Pyruvate <=> (2S,4S)-4-Hydroxy-2,3,4,5-tetrahydrodipicolinate + H2O (R10147, EC 4.3.3.7). Catalysed by 4-hydroxy-tetrahydrodipicolinate synthase: CLIBASIA_00805.
  (2S,4S)-4-Hydroxy-2,3,4,5-tetrahydrodipicolinate => 2,3,4,5-Tetrahydrodipicolinate. 2,3,4,5-Tetrahydrodipicolinate + NAD+ + H2O <=> (2S,4S)-4-Hydroxy-2,3,4,5-tetrahydrodipicolinate + NADH + H+ (R04198, EC 1.17.1.8). Catalysed by 4-hydroxy-tetrahydrodipicolinate reductase: CLIBASIA_00820.
  (2S,4S)-4-Hydroxy-2,3,4,5-tetrahydrodipicolinate => 2,3,4,5-Tetrahydrodipicolinate. 2,3,4,5-Tetrahydrodipicolinate + NADP+ + H2O <=> (2S,4S)-4-Hydroxy-2,3,4,5-tetrahydrodipicolinate + NADPH + H+ (R04199, EC 1.17.1.8). Catalysed by 4-hydroxy-tetrahydrodipicolinate reductase: CLIBASIA_00820.

Other genes on the map:
  asd (CLIBASIA_00960): aspartate-semialdehyde dehydrogenase [K00133; EC 1.2.1.11]
